One subsystem of model_VN_M9_vio-o2 (27410/group-assignment-2021-group_1_vibrio_natriegens_2021), a genome-scale metabolic model of Vibrio natriegens NBRC 15636 = ATCC 14048 = DSM 759: 6 reactions and 11 genes.
The model file names no subsystems; reactions are grouped by the subsystem or pathway that their identifiers have in BiGG, VMH, KEGG or MetaCyc, so a group may be only a fragment of its pathway.

1. Glutaminase, EC 6.3.5.5
   L-Glutamine + H2O => L-Glutamate + Ammonium  (periplasm)
   Genes: WP_020334548.1

2. Glutamine synthetase, EC 6.3.1.2
   ATP + L-Glutamate + Ammonium => ADP + L-Glutamine + H+ + Phosphate  (cytosol)
   Genes: WP_014230521.1 or WP_020336398.1

3. Glutaminase, EC 6.3.5.5
   L-Glutamine + H2O => L-Glutamate + Ammonium  (cytosol)
   Genes: WP_014233039.1 or WP_020335521.1

4. Glutamate dehydrogenase  NAD, EC 1.4.1.4
   L-Glutamate + H2O + NAD+ => 2-Oxoglutarate + H+ + NADH + Ammonium  (cytosol)
   Genes: WP_014231888.1

5. Glutamate synthase  NADH2, EC 1.4.1.14
   2-Oxoglutarate + L-Glutamine + H+ + NADH => 2 L-Glutamate + NAD+  (cytosol)
   Genes: WP_020334779.1

6. Glutamate synthase (NADPH), EC 1.4.1.13
   2-Oxoglutarate + L-Glutamine + H+ + NADPH => 2 L-Glutamate + NADP+  (cytosol)
   Genes: WP_014230821.1 or WP_020334779.1 or WP_020335903.1 or (WP_014230821.1 and WP_020335901.1) or (WP_014230823.1 and WP_020335903.1)

Genes: WP_014230521.1, WP_020336398.1, WP_014231888.1, WP_014233039.1, WP_020335521.1, WP_020334548.1, WP_020334779.1, WP_014230821.1, WP_020335903.1, WP_020335901.1, WP_014230823.1

Subsystem: Glutamate metabolism